Pathway: Amino sugar and nucleotide sugar metabolism - Macaca mulatta (rhesus monkey)
KEGG pathway mcc00520
Organism: Macaca mulatta (rhesus monkey) (Eukaryotes > Animals > Mammals > Primates)
Genes are placed on KEGG's reference pathway by orthology. The organism may not use every step.
Class: Metabolism > Glycan biosynthesis and metabolism

UDP-GlcNAc biosynthesis, eukaryotes, Fru-6P => UDP-GlcNAc (module M00892, complete in this genome):
1) D-Fructose 6-phosphate => D-Glucosamine 6-phosphate. L-Glutamine + D-Fructose 6-phosphate <=> L-Glutamate + D-Glucosamine 6-phosphate (R00768, EC 2.6.1.16). Catalysed by glutamine---fructose-6-phosphate transaminase (isomerizing): GFPT1 (574376), GFPT2 (715826).
2) D-Glucosamine 6-phosphate => N-Acetyl-D-glucosamine 6-phosphate. Acetyl-CoA + D-Glucosamine 6-phosphate <=> CoA + N-Acetyl-D-glucosamine 6-phosphate (R02058, EC 2.3.1.4). Catalysed by glucosamine-phosphate N-acetyltransferase: GNPNAT1 (693834).
3) N-Acetyl-D-glucosamine 6-phosphate <=> N-Acetyl-alpha-D-glucosamine 1-phosphate (R08193, EC 5.4.2.3). Catalysed by phosphoacetylglucosamine mutase: PGM3 (694464).
4) N-Acetyl-alpha-D-glucosamine 1-phosphate => UDP-N-acetyl-alpha-D-glucosamine. UTP + N-Acetyl-alpha-D-glucosamine 1-phosphate <=> Diphosphate + UDP-N-acetyl-alpha-D-glucosamine (R00416, EC 2.7.7.23). Catalysed by UDP-N-acetylglucosamine/UDP-N-acetylgalactosamine diphosphorylase: UAP1L1 (100427106), 114675318, UAP1 (720116).

UDP-Glc biosynthesis, Glc => UDP-Glc (module M00549, complete in this genome):
1) alpha-D-Glucose => alpha-D-Glucose 6-phosphate. ATP + alpha-D-Glucose <=> ADP + alpha-D-Glucose 6-phosphate (R01786, EC 2.7.1.1, 2.7.1.2). Catalysed by hexokinase: HK3 (698120), HK2 (710479), HK1 (711922), HKDC1 (711995); glucokinase: GCK (699728).
2) alpha-D-Glucose 6-phosphate <=> D-Glucose 1-phosphate. D-Glucose 1-phosphate <=> alpha-D-Glucose 6-phosphate (R00959, EC 5.4.2.2). Catalysed by phosphoglucomutase: PGM1 (699401); phosphoglucomutase / phosphopentomutase: PGM2 (100424648).
3) D-Glucose 1-phosphate <=> UDP-glucose. UTP + D-Glucose 1-phosphate <=> Diphosphate + UDP-glucose (R00289, EC 2.7.7.9). Catalysed by UTP--glucose-1-phosphate uridylyltransferase: UGP2 (695178).

GDP-Man biosynthesis, Man => GDP-Man (module M01015, complete in this genome):
1) D-Mannose => D-Mannose 6-phosphate. ATP + D-Mannose <=> ADP + D-Mannose 6-phosphate (R01326, EC 2.7.1.1). Catalysed by hexokinase: HK3, HK2, HK1, HKDC1.
2) D-Mannose 6-phosphate <=> D-Mannose 1-phosphate (R01818, EC 5.4.2.8). Catalysed by phosphomannomutase: PMM1 (707866), PMM2 (709122).
3) D-Mannose 1-phosphate <=> GDP-mannose. GTP + D-Mannose 1-phosphate <=> Diphosphate + GDP-mannose (R00885, EC 2.7.7.13). Catalysed by mannose-1-phosphate guanylyltransferase: GMPPA (703756), GMPPB (705454).

UDP-Gal biosynthesis, Gal => UDP-Gal (module M00554, complete in this genome):
1) alpha-D-Galactose => alpha-D-Galactose 1-phosphate. ATP + alpha-D-Galactose <=> ADP + alpha-D-Galactose 1-phosphate (R01092, EC 2.7.1.6). Catalysed by galactokinase: GALK1 (703873).
2) alpha-D-Galactose 1-phosphate <=> UDP-alpha-D-galactose. UDP-glucose + alpha-D-Galactose 1-phosphate <=> D-Glucose 1-phosphate + UDP-alpha-D-galactose (R00955, EC 2.7.7.12). Catalysed by UDPglucose--hexose-1-phosphate uridylyltransferase: GALT (106993709).

GDP-L-Fuc biosynthesis, L-Fuc => GDP-L-Fuc (module M01001, complete in this genome):
1) L-Fucose => L-Fucose 1-phosphate. ATP + L-Fucose <=> ADP + L-Fucose 1-phosphate (R03161, EC 2.7.1.52). Catalysed by fucokinase: FCSK (709226).
2) L-Fucose 1-phosphate <=> GDP-L-fucose. GTP + L-Fucose 1-phosphate <=> Diphosphate + GDP-L-fucose (R01951, EC 2.7.7.30). Catalysed by fucose-1-phosphate guanylyltransferase: FPGT (100533986).

UDP-Xyl/L-Ara biosynthesis, UDP-Glc => UDP-Xyl => UDP-L-Ala (module M00997, partly present):
1) UDP-glucose => UDP-glucuronate. UDP-glucose + H2O + 2 NAD+ <=> UDP-glucuronate + 2 NADH + 2 H+ (R00286, EC 1.1.1.22). Catalysed by UDPglucose 6-dehydrogenase: UGDH (699500).
2) UDP-glucuronate => UDP-D-xylose. UDP-glucuronate <=> UDP-D-xylose + CO2 (R01384, EC 4.1.1.35). Catalysed by UDP-glucuronate decarboxylase: UXS1 (718456).
3) UDP-D-xylose <=> UDP-L-arabinose. Reaction R01473. No gene is listed for this step.

Further reactions:
  N-Acetyl-alpha-D-galactosamine 1-phosphate <=> UDP-N-acetyl-D-galactosamine. UTP + N-Acetyl-alpha-D-galactosamine 1-phosphate <=> Diphosphate + UDP-N-acetyl-D-galactosamine (R10183, EC 2.7.7.83). Catalysed by UDP-N-acetylglucosamine/UDP-N-acetylgalactosamine diphosphorylase: UAP1L1, 114675318, UAP1.
  N-Acetyl-D-glucosamine => N-Acetyl-D-glucosamine 6-phosphate. ATP + N-Acetyl-D-glucosamine <=> ADP + N-Acetyl-D-glucosamine 6-phosphate (R01201, EC 2.7.1.59). Catalysed by N-acetylglucosamine kinase: NAGK (703976).
  D-Fructose 6-phosphate <=> D-Mannose 6-phosphate. D-Mannose 6-phosphate <=> D-Fructose 6-phosphate (R00772, EC 5.3.1.8). Catalysed by mannose-6-phosphate isomerase: MPI (722129).
  UDP-glucose <=> UDP-alpha-D-galactose (R00291, EC 5.1.3.2). Catalysed by UDP-glucose 4-epimerase: GALE (710553).
  D-Glucosamine 6-phosphate => D-Fructose 6-phosphate. D-Glucosamine 6-phosphate + H2O <=> D-Fructose 6-phosphate + Ammonia (R00765, EC 3.5.99.6). Catalysed by glucosamine-6-phosphate deaminase: GNPDA1 (703036), GNPDA2 (710175).
  Chitin => N-Acetyl-D-glucosamine. Chitin + H2O <=> N-Acetyl-D-glucosamine + Chitin (R01206, EC 3.2.1.14). Catalysed by chitinase: 703284, CHIT1 (703286), CHIA (705382).
  N-Acetyl-D-glucosamine <=> N-Acetyl-D-mannosamine (R01207, EC 5.1.3.8). Catalysed by N-acylglucosamine 2-epimerase: RENBP (698140).
  N-Acetyl-D-mannosamine => N-Acetyl-D-mannosamine 6-phosphate. ATP + N-Acetyl-D-mannosamine <=> ADP + N-Acetyl-D-mannosamine 6-phosphate (R02705, EC 2.7.1.60). Catalysed by bifunctional UDP-N-acetylglucosamine 2-epimerase / N-acetylmannosamine kinase: GNE (693525).
  N-Acetyl-D-glucosamine 6-phosphate => D-Glucosamine 6-phosphate. N-Acetyl-D-glucosamine 6-phosphate + H2O <=> D-Glucosamine 6-phosphate + Acetate (R02059, EC 3.5.1.25). Catalysed by N-acetylglucosamine-6-phosphate deacetylase: AMDHD2 (697051).
  D-Glucosamine => D-Glucosamine 6-phosphate. ATP + D-Glucosamine <=> ADP + D-Glucosamine 6-phosphate (R01961, EC 2.7.1.1). Catalysed by hexokinase: HK3, HK2, HK1, HKDC1.
  Chitin => Chitobiose. Chitin + H2O <=> Chitobiose + Chitin (R02334, EC 3.2.1.14). Catalysed by chitinase: 703284, CHIT1, CHIA.
  Chitobiose => N-Acetyl-D-glucosamine. Chitobiose + H2O <=> 2 N-Acetyl-D-glucosamine (R00022, EC 3.2.1.52). Catalysed by hexosaminidase: HEXA (698251), HEXB (704464).
  alpha-D-Glucose 6-phosphate <=> beta-D-Fructose 6-phosphate (R02740, EC 5.3.1.9). Catalysed by glucose-6-phosphate isomerase: 697866, GPI (717980).
  alpha-D-Glucose 6-phosphate <=> D-Fructose 6-phosphate (R13199, EC 5.3.1.9). Catalysed by glucose-6-phosphate isomerase: 697866, GPI.
  D-Fructose => D-Fructose 6-phosphate. ATP + D-Fructose <=> ADP + D-Fructose 6-phosphate (R00760, EC 2.7.1.1). Catalysed by hexokinase: HK3, HK2, HK1, HKDC1.
  N-Acetyl-D-galactosamine => N-Acetyl-alpha-D-galactosamine 1-phosphate. N-Acetyl-D-galactosamine + ATP <=> N-Acetyl-alpha-D-galactosamine 1-phosphate + ADP (R08967, EC 2.7.1.157). Catalysed by N-acetylgalactosamine kinase: GALK2 (714866).

Modules complete in this genome:
  UDP-Glc biosynthesis, Glc => UDP-Glc (M00549)
  UDP-Gal biosynthesis, Gal => UDP-Gal (M00554)
  UDP-GlcNAc biosynthesis, eukaryotes, Fru-6P => UDP-GlcNAc (M00892)
  UDP-GlcNAc biosynthesis, GlcNAc => UDP-GlcNAc (M01003)
  GDP-Man biosynthesis, Man => GDP-Man (M01015)
  GDP-L-Fuc biosynthesis, L-Fuc => GDP-L-Fuc (M01001)
  GDP-Man biosynthesis, Fru-6P => GDP-Man (M01000)
